Lipoprotein biosynthesis (diacylglyceryl transfer) in Pseudooceanicola atlanticus

Class: Protein modification. Proteins placed by automatic annotation (unreviewed entries).

Member: phosphatidylglycerol--prolipoprotein diacylglyceryl transferase (EC 2.5.1.145). Genes: lgt (ATO9_23345, A0A0A0E8V6), lgt (ATO9_14045, A0A0A0EDC1)
  L-cysteinyl-[prolipoprotein] + a 1,2-diacyl-sn-glycero-3-phospho-(1'-sn-glycerol) = an S-1,2-diacyl-sn-glyceryl-L-cysteinyl-[prolipoprotein] + sn-glycerol 1-phosphate + H(+) [RHEA:56712]
